L-isoleucine biosynthesis in Rhodococcus koreensis

Class: Amino-acid biosynthesis. Proteins placed by automatic annotation (unreviewed entries).

Sub-pathway: 2-oxobutanoate from L-threonine
Step 1 of 1: threonine ammonia-lyase (EC 4.3.1.19). Genes: SAMN04490239_8416 (A0A1H5AZ97)
  L-threonine = 2-oxobutanoate + NH4(+) [RHEA:22108]

Sub-pathway: L-isoleucine from 2-oxobutanoate
Step 1 of 4: acetolactate synthase (EC 2.2.1.6). Genes: SAMN04490239_1565 (A0A1H4M0M4), SAMN04490239_2377 (A0A1H4NNW4), SAMN04490239_2378 (A0A1H4NP58), SAMN04490239_3172 (A0A1H4QET0), SAMN04490239_4496 (A0A1H4TEU3), SAMN04490239_4527 (A0A1H4THJ0), SAMN04490239_5131 (A0A1H4UPR9), SAMN04490239_5266 (A0A1H4UZB7), SAMN04490239_5564 (A0A1H4VK92), SAMN04490239_5677 (A0A1H4VVH1), SAMN04490239_6794 (A0A1H4XVW1), SAMN04490239_8132 (A0A1H5AF66), SAMN04490239_8221 (A0A1H5AJP6), SAMN04490239_8821 (A0A1H5BS43), SAMN04490239_8917 (A0A1H5BYZ4)
  2 pyruvate + H(+) = (2S)-2-acetolactate + CO2 [RHEA:25249]
Step 2 of 4: ketol-acid reductoisomerase (NADP(+)) (EC 1.1.1.86); ketol-acid reductoisomerase [NAD(P)(+)] (EC 1.1.1.383). Genes: ilvC (SAMN04490239_2376, A0A1H4NP03)
  (2R)-2,3-dihydroxy-3-methylbutanoate + NADP(+) = (2S)-2-acetolactate + NADPH + H(+) [RHEA:22068]
  (2R,3R)-2,3-dihydroxy-3-methylpentanoate + NADP(+) = (S)-2-ethyl-2-hydroxy-3-oxobutanoate + NADPH + H(+) [RHEA:13493]
Step 3 of 4: dihydroxy-acid dehydratase (EC 4.2.1.9). Genes: ilvD (SAMN04490239_2380, A0A1H4NQ96), ilvD (SAMN04490239_3873, A0A1H4S1C2)
  (2R,3R)-2,3-dihydroxy-3-methylpentanoate = (S)-3-methyl-2-oxopentanoate + H2O [RHEA:27694]
  (2R)-2,3-dihydroxy-3-methylbutanoate = 3-methyl-2-oxobutanoate + H2O [RHEA:24809]
Step 4 of 4: branched-chain-amino-acid transaminase (EC 2.6.1.42). Genes: SAMN04490239_8333 (A0A1H5AS69)
  L-leucine + 2-oxoglutarate = 4-methyl-2-oxopentanoate + L-glutamate [RHEA:18321]
  L-isoleucine + 2-oxoglutarate = (S)-3-methyl-2-oxopentanoate + L-glutamate [RHEA:24801]
  L-valine + 2-oxoglutarate = 3-methyl-2-oxobutanoate + L-glutamate [RHEA:24813]
Step 4 of 4: branched-chain-amino-acid transaminase (EC 2.6.1.42). Genes: ilvE (SAMN04490239_6286, A0A1H4WZV6)
  L-isoleucine + 2-oxoglutarate = (S)-3-methyl-2-oxopentanoate + L-glutamate [RHEA:24801]
  L-valine + 2-oxoglutarate = 3-methyl-2-oxobutanoate + L-glutamate [RHEA:24813]
  L-leucine + 2-oxoglutarate = 4-methyl-2-oxopentanoate + L-glutamate [RHEA:18321]
